CMP-3-deoxy-D-manno-octulosonate biosynthesis in Paramesorhizobium salinisoli

Class: Nucleotide-sugar biosynthesis. Proteins placed by automatic annotation (unreviewed entries).

Sub-pathway: CMP-3-deoxy-D-manno-octulosonate from 3-deoxy-D-manno-octulosonate and CTP
Step 1 of 1: 3-deoxy-manno-octulosonate cytidylyltransferase (EC 2.7.7.38). Genes: kdsB (DUT91_06050, A0A368K6Z2)
  3-deoxy-alpha-D-manno-oct-2-ulosonate + CTP = CMP-3-deoxy-beta-D-manno-octulosonate + diphosphate [RHEA:23448]
